# Sulfur metabolism - Emys orbicularis (European pond turtle)
KEGG pathway eob00920
Organism: Emys orbicularis (European pond turtle) (Eukaryotes > Animals > Reptiles > Testudines)
Genes are placed on KEGG's reference pathway by orthology. The organism may not use every step.
Only part of this genome's gene assignments is listed here.
Class: Metabolism > Energy metabolism

Sulfur is an essential element for life and the metabolism of organic sulfur compounds plays an important role in the global sulfur cycle. Sulfur occurs in various oxidation states ranging from +6 in sulfate to -2 in sulfide (H2S). Sulfate reduction can occur in both an energy consuming assimilatory pathway and an energy producing dissimilatory pathway. The assimilatory pathway, which is found in a wide range of organisms, produces reduced sulfur compounds for the biosynthesis of S-containing amino acids and does not lead to direct excretion of sulfide. In the dissimilatory pathway, which is restricted to obligatory anaerobic bacterial and archaeal lineages, sulfate (or sulfur) is the terminal electron acceptor of the respiratory chain producing large quantities of inorganic sulfide. Both pathways start from the activation of sulfate by reaction with ATP to form adenylyl sulfate (APS). In the assimilatory pathway APS is converted to 3'-phosphoadenylyl sulfate (PAPS) and then reduced to sulfite, and sulfite is further reduced to sulfide by the assimilatory sulfite reductase. In the dissimilatory pathway APS is directly reduced to sulfite, and sulfite is further reduced to sulfide by the dissimilatory sulfite reductase. The capacity for oxidation of sulfur is quite widespread among bacteria and archaea, comprising phototrophs and chemolithoautotrophs. The SOX (sulfur-oxidation) system is a well-known sulfur oxidation pathway and is found in both photosynthetic and non-photosynthetic sulfur-oxidizing bacteria. Green sulfur bacteria and purple sulfur bacteria carry out anoxygenic photosynthesis with reduced sulfur compounds such as sulfide and elemental sulfur, as well as thiosulfate (in some species with the SOX system), as the electron donor for photoautotrophic growth. In some chemolithoautotrophic sulfur oxidizers (such as Thiobacillus denitrificans), it has been suggested that dissimilatory sulfur reduction enzymes operate in the reverse direction, forming a sulfur oxidation pathway from sulfite to APS and then to sulfate.

Reactions:
- 3'-Phosphoadenylyl sulfate => Adenylyl sulfate. 3'-Phosphoadenylyl sulfate + H2O <=> Adenylyl sulfate + Orthophosphate (R00508, EC 3.1.3.7). Catalysed by 3'(2'), 5'-bisphosphate nucleotidase: BPNT1 (135875977); Golgi-resident PAP phosphatase: BPNT2 (135873617).
- Hydrogen sulfide => S-Sulfanylglutathione. Hydrogen sulfide + Glutathione + Quinone <=> S-Sulfanylglutathione + Hydroquinone (R11929, EC 1.8.5.8). Catalysed by eukaryotic sulfide quinone oxidoreductase: SQOR (135884457).
- Methanethiol => Hydrogen sulfide. Methanethiol + Oxygen + H2O <=> Hydrogen sulfide + Formaldehyde + Hydrogen peroxide (R01851, EC 1.8.3.4). Catalysed by methanethiol oxidase: SELENBP1 (135892378).
- Thiosulfate => Sulfite. Thiosulfate + Cyanide ion <=> Sulfite + Thiocyanate (R01931, EC 2.8.1.1). Catalysed by thiosulfate/3-mercaptopyruvate sulfurtransferase: TST (135885931).
